RNA processing > RNA modification > mRNA methylation > adenosine N6-methylation > adenosine N6-methyltransferase complex
Sequoiadendron giganteum, MapMan bin assignment (PLAZA 5.0)

Identifier: 16.5.8.1.1
Parent bin: RNA processing > RNA modification > mRNA methylation > adenosine N6-methylation
Child terms with annotated genes: RNA processing > RNA modification > mRNA methylation > adenosine N6-methylation > adenosine N6-methyltransferase complex > component MTA (1); RNA processing > RNA modification > mRNA methylation > adenosine N6-methylation > adenosine N6-methyltransferase complex > component MTB (3); RNA processing > RNA modification > mRNA methylation > adenosine N6-methylation > adenosine N6-methyltransferase complex > regulatory component FIP37 (1); RNA processing > RNA modification > mRNA methylation > adenosine N6-methylation > adenosine N6-methyltransferase complex > regulatory component VIR (2)

RNA processing > RNA modification > mRNA methylation > adenosine N6-methylation > adenosine N6-methyltransferase complex > component MTA (1):
SEGI_05717

RNA processing > RNA modification > mRNA methylation > adenosine N6-methylation > adenosine N6-methyltransferase complex > component MTB (3):
SEGI_26780, SEGI_30084, SEGI_16406

RNA processing > RNA modification > mRNA methylation > adenosine N6-methylation > adenosine N6-methyltransferase complex > regulatory component FIP37 (1):
SEGI_34823

RNA processing > RNA modification > mRNA methylation > adenosine N6-methylation > adenosine N6-methyltransferase complex > regulatory component VIR (2):
SEGI_03524, SEGI_22283
